Glyoxylate and dicarboxylate metabolism - Fusarium oxysporum
KEGG pathway fox00630
Organism: Fusarium oxysporum (Eukaryotes > Fungi > Ascomycetes > Sordariomycetes)
The steps and any description are KEGG's general ones. This genome's genes are matched to them by orthology.
Class: Metabolism > Carbohydrate metabolism

Glyoxylate cycle (module M00012, complete in this genome):
1) Acetyl-CoA + Oxaloacetate <=> Citrate. Citrate + CoA <=> Acetyl-CoA + H2O + Oxaloacetate (R00351, EC 2.3.3.1, 2.3.3.5). Catalysed by citrate synthase: FOXG_01304, FOXG_11291, FOXG_14733.
2) Citrate <=> cis-Aconitate. Citrate <=> cis-Aconitate + H2O (R01325, EC 4.2.1.3). Catalysed by aconitate hydratase: FOXG_03713, FOXG_13258.
3) cis-Aconitate <=> Isocitrate. Isocitrate <=> cis-Aconitate + H2O (R01900, EC 4.2.1.3). Catalysed by aconitate hydratase: FOXG_03713, FOXG_13258.
4) Isocitrate => Glyoxylate. Isocitrate <=> Succinate + Glyoxylate (R00479, EC 4.1.3.1). Catalysed by isocitrate/methylisocitrate lyase: FOXG_01303, FOXG_05529.
5) Acetyl-CoA + Glyoxylate <=> (S)-Malate. (S)-Malate + CoA <=> Acetyl-CoA + H2O + Glyoxylate (R00472, EC 2.3.3.9). Catalysed by malate synthase: FOXG_03099.
6) (S)-Malate <=> Oxaloacetate. (S)-Malate + NAD+ <=> Oxaloacetate + NADH + H+ (R00342, EC 1.1.1.37). Catalysed by malate dehydrogenase: FOXG_07483, FOXG_10419, FOXG_10533.

Photorespiration (module M00532, partly present):
1) D-Ribulose 1,5-bisphosphate => 2-Phosphoglycolate + 3-Phospho-D-glycerate. Reaction R03140. No gene is listed for this step.
2) 2-Phosphoglycolate => Glycolate. 2-Phosphoglycolate + H2O <=> Glycolate + Orthophosphate (R01334, EC 3.1.3.18). Catalysed by phosphoglycolate phosphatase: FOXG_16855.
3) Glycolate + Oxygen <=> Glyoxylate + Hydrogen peroxide (R00475, EC 1.1.3.15). Catalysed by (S)-2-hydroxy-acid oxidase: FOXG_15238, FOXG_17240.
4) Hydrogen peroxide => Oxygen. 2 Hydrogen peroxide <=> Oxygen + 2 H2O (R00009, EC 1.11.1.6). Catalysed by catalase: FOXG_02357, FOXG_02405, FOXG_03915, FOXG_04808, FOXG_08697, FOXG_15294, FOXG_16836.
5) From the product of step 3: Glyoxylate + L-Glutamate => 2-Oxoglutarate + Glycine. Glycine + 2-Oxoglutarate <=> Glyoxylate + L-Glutamate (R00372, EC 2.6.1.44). Catalysed by alanine-glyoxylate transaminase / serine-glyoxylate transaminase / serine-pyruvate transaminase: FOXG_12829.
  Alternative to step 5: Glyoxylate => Glycine. L-Alanine + Glyoxylate <=> Pyruvate + Glycine (R00369, EC 2.6.1.44). Catalysed by alanine-glyoxylate transaminase / serine-glyoxylate transaminase / serine-pyruvate transaminase: FOXG_12829.
6) Glycine => L-Serine. 5,10-Methylenetetrahydrofolate + Glycine + H2O <=> Tetrahydrofolate + L-Serine (R00945, EC 2.1.2.1). Catalysed by glycine hydroxymethyltransferase: FOXG_03471, FOXG_05554, FOXG_08042.
7) L-Serine + Glyoxylate <=> Hydroxypyruvate + Glycine (R00588, EC 2.6.1.45). Catalysed by alanine-glyoxylate transaminase / serine-glyoxylate transaminase / serine-pyruvate transaminase: FOXG_12829.
8) Hydroxypyruvate => D-Glycerate. D-Glycerate + NAD+ <=> Hydroxypyruvate + NADH + H+ (R01388, EC 1.1.1.26). Catalysed by glyoxylate reductase: FOXG_07482, FOXG_09272.
9) D-Glycerate => 3-Phospho-D-glycerate. ATP + D-Glycerate <=> ADP + 3-Phospho-D-glycerate (R01514, EC 2.7.1.31). Catalysed by D-glycerate 3-kinase: FOXG_05881, FOXG_06346.
10) From the product of step 7: Glycine => Ammonia. Glycine + Tetrahydrofolate + NAD+ <=> 5,10-Methylenetetrahydrofolate + Ammonia + CO2 + NADH + H+ (R01221, EC 1.4.1.27). Catalysed by glycine cleavage system P protein (glycine dehydrogenase): FOXG_03469; dihydrolipoyl dehydrogenase: FOXG_08155; glycine cleavage system T protein (aminomethyltransferase): FOXG_00240.

Further reactions:
  Acetyl-CoA => Acetoacetyl-CoA. 2 Acetyl-CoA <=> CoA + Acetoacetyl-CoA (R00238, EC 2.3.1.9). Catalysed by acetyl-CoA C-acetyltransferase: FOXG_05921, FOXG_08599, FOXG_16673, FOXG_16735.
  Oxalate => Formate. Oxalate <=> Formate + CO2 (R00522, EC 4.1.1.2). Catalysed by oxalate decarboxylase: FOXG_08770.
  Formate <=> CO2. Formate + NAD+ <=> H+ + CO2 + NADH (R00519, EC 1.17.1.9). Catalysed by formate dehydrogenase: FOXG_06820, FOXG_07154, FOXG_07841.
  Oxalate => Oxalyl-CoA. ATP + Oxalate + CoA <=> AMP + Diphosphate + Oxalyl-CoA (R01558, EC 6.2.1.8). Catalysed by oxalate---CoA ligase: FOXG_05037.
  Glycolate <=> Glyoxylate. Glycolate + NAD+ <=> Glyoxylate + NADH + H+ (R00717, EC 1.1.1.26). Catalysed by glyoxylate reductase: FOXG_07482, FOXG_09272.
  L-Glutamate => L-Glutamine. ATP + L-Glutamate + Ammonia <=> ADP + Orthophosphate + L-Glutamine (R00253, EC 6.3.1.2). Catalysed by glutamine synthetase: FOXG_01301, FOXG_05182, FOXG_10902.
  D-Glycerate => 2-Phospho-D-glycerate. D-Glycerate + ATP <=> 2-Phospho-D-glycerate + ADP (R08572, EC 2.7.1.165). Catalysed by glycerate 2-kinase: FOXG_05601.
  Acetate => Acetyl-CoA. ATP + Acetate + CoA <=> AMP + Diphosphate + Acetyl-CoA (R00235, EC 6.2.1.1). Catalysed by acetyl-CoA synthetase: FOXG_00734, FOXG_10884.
  4-Hydroxy-2-oxoglutarate <=> Pyruvate + Glyoxylate (R00470, EC 4.1.3.16). Catalysed by 4-hydroxy-2-oxoglutarate aldolase: FOXG_04402, FOXG_04587, FOXG_06217, FOXG_08665, FOXG_09663, FOXG_12147.
  N-Formylderivatives => Formate. Formamide + H2O <=> Formate + Ammonia (R00524, EC 3.5.1.49). Catalysed by formamidase: FOXG_08976.
  N-Formylderivatives => Formate. 10-Formyltetrahydrofolate + H2O <=> Formate + Tetrahydrofolate (R00944, EC 3.5.1.10). Catalysed by formyltetrahydrofolate deformylase: FOXG_09037.
  N-Formylderivatives => Formate. L-Formylkynurenine + H2O <=> Formate + L-Kynurenine (R01959, EC 3.5.1.9). Catalysed by kynurenine formamidase: FOXG_01665.

Modules complete in this genome:
  Glyoxylate cycle (M00012)
  Glycine cleavage system (M00621)
